# Phenylalanine, tyrosine and tryptophan biosynthesis - Oncorhynchus nerka (sockeye salmon)
KEGG pathway one00400
Organism: Oncorhynchus nerka (sockeye salmon) (Eukaryotes > Animals > Fishes > other Teleostei)
Projected from a reference pathway through KEGG orthologs, so not all of it need apply to this organism.
Class: Metabolism > Amino acid metabolism

## Reactions
  Phenylpyruvate <=> L-Phenylalanine. L-Phenylalanine + 2-Oxoglutarate <=> Phenylpyruvate + L-Glutamate (R00694, EC 2.6.1.1, 2.6.1.5). Catalysed by tyrosine aminotransferase: tat (115109329), 115134345; aspartate aminotransferase, cytoplasmic: got1 (115113060), 115121514, got1l1 (115140578); aspartate aminotransferase, mitochondrial: got2a (115109396), 115112316, 115112322, 115134274.
  3-(4-Hydroxyphenyl)pyruvate <=> L-Tyrosine. L-Tyrosine + 2-Oxoglutarate <=> 3-(4-Hydroxyphenyl)pyruvate + L-Glutamate (R00734, EC 2.6.1.1, 2.6.1.5). Catalysed by tyrosine aminotransferase: tat, 115134345; aspartate aminotransferase, cytoplasmic: got1, 115121514, got1l1; aspartate aminotransferase, mitochondrial: got2a, 115112316, 115112322, 115134274.
  L-Phenylalanine => Phenylpyruvate. L-Phenylalanine + H2O + Oxygen <=> Phenylpyruvate + Ammonia + Hydrogen peroxide (R00689, EC 1.4.3.2). Catalysed by L-amino-acid oxidase: 115134799, 115141709.
  L-Phenylalanine => L-Tyrosine. Tetrahydrobiopterin + L-Phenylalanine + Oxygen <=> Dihydrobiopterin + L-Tyrosine + H2O (R01795, EC 1.14.16.1). Catalysed by phenylalanine-4-hydroxylase: 115107068, 115133030.
  L-Tyrosine => 3-(4-Hydroxyphenyl)pyruvate. L-Tyrosine + H2O + Oxygen <=> 3-(4-Hydroxyphenyl)pyruvate + Ammonia + Hydrogen peroxide (R00729, EC 1.4.3.2). Catalysed by L-amino-acid oxidase: 115134799, 115141709.

## Compounds on the reference map, across all species
Phosphoenolpyruvate; L-Tryptophan; L-Phenylalanine; L-Tyrosine; Anthranilate; 5-Phospho-alpha-D-ribose 1-diphosphate; Phenylpyruvate; 3,4-Dihydroxybenzoate; Chorismate; Prephenate; D-Erythrose 4-phosphate; Quinate; D-Fructose 1,6-bisphosphate; L-Aspartate 4-semialdehyde; Indole; Shikimate; 3-Hydroxybenzoate; L-Arogenate; 3-Dehydroquinate; D-Fructose 1-phosphate; 3-(4-Hydroxyphenyl)pyruvate; 5-O-(1-Carboxyvinyl)-3-phosphoshikimate; 1-(2-Carboxyphenylamino)-1-deoxy-D-ribulose 5-phosphate; 3-Dehydroshikimate; Shikimate 3-phosphate; Indoleglycerol phosphate; N-(5-Phospho-D-ribosyl)anthranilate; 2-Dehydro-3-deoxy-D-arabino-heptonate 7-phosphate; 6-Deoxy-5-ketofructose 1-phosphate; 2-Amino-3,7-dideoxy-D-threo-hept-6-ulosonic acid; L-Homophenylalanine; 2-Oxo-4-phenylbutyric acid; 2-Benzylmalic acid; 3-Benzylmalic acid; (4R,5R)-4,5-Dihydroxycyclohexa-1(6),2-diene-1-carboxylate

## Related pathways
  Glycolysis / Gluconeogenesis; Pentose phosphate pathway; Ubiquinone and other terpenoid-quinone biosynthesis; Tyrosine metabolism; Phenylalanine metabolism; Tryptophan metabolism; Folate biosynthesis
